MapMan bin: Lipid metabolism > glycerolipid biosynthesis > phosphatidate > lyso-glycerophospholipid acyltransferase
Species: Oryza sativa ssp. indica
Database: MapMan bin assignment (PLAZA 5.0)
Identifier: 5.2.1.5
Parent bin: Lipid metabolism > glycerolipid biosynthesis > phosphatidate

Genes assigned to this bin (1):
- OsR498G0409454200.01
